EMBL GEMs Melghirimyces thermohalophilus DSM 45514: Cell Envelope Biosynthesis
Organism: Melghirimyces thermohalophilus DSM 45514
87 reactions and 34 genes.
The model file names no subsystems; reactions are grouped by the subsystem or pathway that their identifiers have in BiGG, VMH, KEGG or MetaCyc, so a group may be only a fragment of its pathway.

- Acetoacetyl-ACP + H+ + NADPH ⇌ (3R)-3-Hydroxyacyl-[acyl-carrier protein] + NADP+ in the cytosol. 3-oxoacyl-[acyl-carrier-protein] reductase (n-C4:0) (EC 1.1.1.100), encoded by WP_091566599.1 or WP_091566783.1 or WP_091569987.1 or WP_091569994.1.
- (3R)-3-Hydroxyacyl-[acyl-carrier protein] → But-2-enoyl-[acyl-carrier protein] + H2O in the cytosol. 3-hydroxyacyl-[acyl-carrier-protein] dehydratase (n-C4:0) (EC 4.2.1.58), no gene assigned.
- But-2-enoyl-[acyl-carrier protein] + H+ + NADPH → Butyryl-ACP (n-C4:0ACP) + NADP+ in the cytosol. Enoyl-[acyl-carrier-protein] reductase (NADPH) (n-C4:0) (EC 2.3.1.86), no gene assigned.
- Butyryl-ACP (n-C4:0ACP) + H+ + Malonyl-[acyl-carrier protein] → 3-Oxohexanoyl-[acyl-carrier protein] + Acyl carrier protein + CO2 in the cytosol. 3-oxoacyl-[acyl-carrier-protein] synthase (n-C6:0) (EC 2.3.1.86), encoded by WP_091570664.1 or WP_091570674.1.
- 3-Oxohexanoyl-[acyl-carrier protein] + H+ + NADPH ⇌ (R)-3-Hydroxyhexanoyl-[acyl-carrier protein] + NADP+ in the cytosol. 3-oxoacyl-[acyl-carrier-protein] reductase (n-C6:0) (EC 2.3.1.86), encoded by WP_091566599.1 or WP_091566783.1 or WP_091569987.1 or WP_091569994.1.
- (R)-3-Hydroxyhexanoyl-[acyl-carrier protein] → H2O + Trans-Hex-2-enoyl-[acyl-carrier protein] in the cytosol. 3-hydroxyacyl-[acyl-carrier-protein] dehydratase (n-C6:0) (EC 4.2.1.59), no gene assigned.
- H+ + NADH + Trans-Hex-2-enoyl-[acyl-carrier protein] → Hexanoyl-ACP (n-C6:0ACP) + NAD+ in the cytosol. Enoyl-[acyl-carrier-protein] reductase (NADH) (n-C6:0) (EC 2.3.1.-), no gene assigned.
- H+ + Hexanoyl-ACP (n-C6:0ACP) + Malonyl-[acyl-carrier protein] → 3-Oxooctanoyl-[acyl-carrier protein] + Acyl carrier protein + CO2 in the cytosol. 3-oxoacyl-[acyl-carrier-protein] synthase (n-C8:0) (EC 2.3.1.86), encoded by WP_091570664.1 or WP_091570674.1.
- 3-Oxooctanoyl-[acyl-carrier protein] + H+ + NADPH ⇌ (R)-3-Hydroxyoctanoyl-[acyl-carrier protein] + NADP+ in the cytosol. 3-oxoacyl-[acyl-carrier-protein] reductase (n-C8:0) (EC 2.3.1.86), encoded by WP_091566599.1 or WP_091566783.1 or WP_091569987.1 or WP_091569994.1.
- (R)-3-Hydroxyoctanoyl-[acyl-carrier protein] → H2O + Trans-Oct-2-enoyl-[acyl-carrier protein] in the cytosol. 3-hydroxyacyl-[acyl-carrier-protein] dehydratase (n-C8:0) (EC 4.2.1.59), no gene assigned.
- H+ + NADPH + Trans-Oct-2-enoyl-[acyl-carrier protein] → NADP+ + Octanoyl-ACP (n-C8:0ACP) in the cytosol. Enoyl-[acyl-carrier-protein] reductase (NADPH) (n-C8:0) (EC 2.3.1.86), no gene assigned.
- H+ + Malonyl-[acyl-carrier protein] + Octanoyl-ACP (n-C8:0ACP) → 3-Oxodecanoyl-[acyl-carrier protein] + Acyl carrier protein + CO2 in the cytosol. 3-oxoacyl-[acyl-carrier-protein] synthase (n-C10:0) (EC 2.3.1.86), encoded by WP_091570664.1 or WP_091570674.1.
- 3-Oxodecanoyl-[acyl-carrier protein] + H+ + NADPH ⇌ (R)-3-Hydroxydecanoyl-[acyl-carrier protein] + NADP+ in the cytosol. 3-oxoacyl-[acyl-carrier-protein] reductase (n-C10:0) (EC 2.3.1.86), encoded by WP_091566599.1 or WP_091566783.1 or WP_091569987.1 or WP_091569994.1.
- (R)-3-Hydroxydecanoyl-[acyl-carrier protein] → H2O + Trans-Dec-2-enoyl-[acyl-carrier protein] in the cytosol. 3-hydroxyacyl-[acyl-carrier-protein] dehydratase (n-C10:0) (EC 4.2.1.59), no gene assigned.
- Trans-Dec-2-enoyl-[acyl-carrier protein] ⇌ Cis-dec-3-enoyl-[acyl-carrier protein] (n-C10:1) in the cytosol. Trans-2-decenoyl-ACP isomerase, no gene assigned.
- Cis-dec-3-enoyl-[acyl-carrier protein] (n-C10:1) + H+ + Malonyl-[acyl-carrier protein] → 3-oxo-cis-dodec-5-enoyl-[acyl-carrier protein] + Acyl carrier protein + CO2 in the cytosol. 3-oxoacyl-[acyl-carrier-protein] synthase (n-C12:1) (EC 2.3.1.41), encoded by WP_091570664.1 or WP_091570674.1.
- 3-oxo-cis-dodec-5-enoyl-[acyl-carrier protein] + H+ + NADPH → (R)-3-hydroxy-cis-dodec-5-enoyl-[acyl-carrier protein] + NADP+ in the cytosol. 3-oxoacyl-[acyl-carrier-protein] reductase (n-C12:1) (EC 1.1.1.100), encoded by WP_091566599.1 or WP_091566783.1 or WP_091569987.1 or WP_091569994.1.
- (R)-3-hydroxy-cis-dodec-5-enoyl-[acyl-carrier protein] → H2O + Trans-3-cis-5-dodecenoyl-[acyl-carrier protein] in the cytosol. 3-hydroxyacyl-[acyl-carrier-protein] dehydratase (n-C12:1) (EC 4.2.1.61), no gene assigned.
- H+ + NADH + Trans-3-cis-5-dodecenoyl-[acyl-carrier protein] → Cis-dodec-5-enoyl-[acyl-carrier protein] (n-C12:1) + NAD+ in the cytosol. Enoyl-[acyl-carrier-protein] reductase (NADH) (n-C12:1) (EC 1.3.1.9), no gene assigned.
- Cis-dodec-5-enoyl-[acyl-carrier protein] (n-C12:1) + H+ + Malonyl-[acyl-carrier protein] → 3-oxo-cis-myristol-7-eoyl-[acyl-carrier protein] + Acyl carrier protein + CO2 in the cytosol. 3-oxoacyl-[acyl-carrier-protein] synthase (n-C14:1) (EC 2.3.1.41), encoded by WP_091570664.1 or WP_091570674.1.
- 3-oxo-cis-myristol-7-eoyl-[acyl-carrier protein] + H+ + NADPH → (R)-3-hydroxy-cis-myristol-7-eoyl-[acyl-carrier protein] + NADP+ in the cytosol. 3-oxoacyl-[acyl-carrier-protein] reductase (n-C14:1) (EC 1.1.1.100), encoded by WP_091566599.1 or WP_091566783.1 or WP_091569987.1 or WP_091569994.1.
- (R)-3-hydroxy-cis-myristol-7-eoyl-[acyl-carrier protein] → H2O + Trans-3-cis-7-myristoleoyl-[acyl-carrier protein] in the cytosol. 3-hydroxyacyl-[acyl-carrier-protein] dehydratase (n-C14:1) (EC 4.2.1.61), no gene assigned.
- H+ + NADPH + Trans-3-cis-7-myristoleoyl-[acyl-carrier protein] → NADP+ + Cis-tetradec-7-enoyl-[acyl-carrier protein] (n-C14:1) in the cytosol. Enoyl-[acyl-carrier-protein] reductase (NADPH) (n-C14:1) (EC 1.3.1.10), no gene assigned.
- H+ + Malonyl-[acyl-carrier protein] + Cis-tetradec-7-enoyl-[acyl-carrier protein] (n-C14:1) → 3-oxo-cis-palm-9-eoyl-[acyl-carrier protein] + Acyl carrier protein + CO2 in the cytosol. 3-oxoacyl-[acyl-carrier-protein] synthase (n-C16:1) (EC 2.3.1.41), encoded by WP_091570664.1 or WP_091570674.1.
- 3-oxo-cis-palm-9-eoyl-[acyl-carrier protein] + H+ + NADPH → (R)-3-hydroxy-cis-palm-9-eoyl-[acyl-carrier protein] + NADP+ in the cytosol. 3-oxoacyl-[acyl-carrier-protein] reductase (n-C16:1) (EC 1.1.1.100), encoded by WP_091566599.1 or WP_091566783.1 or WP_091569987.1 or WP_091569994.1.
- (R)-3-hydroxy-cis-palm-9-eoyl-[acyl-carrier protein] → H2O + Trans-3-cis-9-palmitoleoyl-[acyl-carrier protein] in the cytosol. 3-hydroxyacyl-[acyl-carrier-protein] dehydratase (n-C16:1) (EC 4.2.1.61), no gene assigned.
- H+ + NADH + Trans-3-cis-9-palmitoleoyl-[acyl-carrier protein] → Cis-hexadec-9-enoyl-[acyl-carrier protein] (n-C16:1) + NAD+ in the cytosol. Enoyl-[acyl-carrier-protein] reductase (NADH) (n-C16:1) (EC 1.3.1.9), no gene assigned.
- H+ + Cis-hexadec-9-enoyl-[acyl-carrier protein] (n-C16:1) + Malonyl-[acyl-carrier protein] → 3-oxo-cis-vacc-11-enoyl-[acyl-carrier protein] + Acyl carrier protein + CO2 in the cytosol. 3-oxoacyl-[acyl-carrier-protein] synthase (n-C18:1) (EC 2.3.1.179), encoded by WP_091570664.1 or WP_091570674.1.
- 3-oxo-cis-vacc-11-enoyl-[acyl-carrier protein] + H+ + NADPH → (R)-3-hydroxy-cis-vacc-11-enoyl-[acyl-carrier protein] + NADP+ in the cytosol. 3-oxoacyl-[acyl-carrier-protein] reductase (n-C18:1) (EC 1.1.1.100), encoded by WP_091566599.1 or WP_091566783.1 or WP_091569987.1 or WP_091569994.1.
- (R)-3-hydroxy-cis-vacc-11-enoyl-[acyl-carrier protein] → H2O + Trans-3-cis-11-vacceoyl-[acyl-carrier protein] in the cytosol. 3-hydroxyacyl-[acyl-carrier-protein] dehydratase (n-C18:1) (EC 4.2.1.61), no gene assigned.
- H+ + NADH + Trans-3-cis-11-vacceoyl-[acyl-carrier protein] → NAD+ + Cis-octadec-11-enoyl-[acyl-carrier protein] (n-C18:1) in the cytosol. Enoyl-[acyl-carrier-protein] reductase (NADH) (n-C18:1) (EC 1.3.1.9), no gene assigned.
- Acyl carrier protein + ATP + Hexadecenoate (n-C16:1) → AMP + Cis-hexadec-9-enoyl-[acyl-carrier protein] (n-C16:1) + Diphosphate in the cytosol. Acyl-[acyl-carrier-protein] synthetase  (n-C16:1), no gene assigned.
- Acyl carrier protein + ATP + Dodecanoate (n-C12:0) → AMP + Dodecanoyl-ACP (n-C12:0ACP) + Diphosphate in the cytosol. Acyl-[acyl-carrier-protein] synthetase  (n-C12:0) (EC 6.2.1.), no gene assigned.
- Dodecanoyl-ACP (n-C12:0ACP) + H+ + Malonyl-[acyl-carrier protein] → 3-Oxotetradecanoyl-[acyl-carrier protein] + Acyl carrier protein + CO2 in the cytosol. 3-oxoacyl-[acyl-carrier-protein] synthase (n-C14:0) (EC 2.3.1.86), encoded by WP_091570664.1 or WP_091570674.1.
- 3-Oxotetradecanoyl-[acyl-carrier protein] + H+ + NADPH ⇌ (R)-3-Hydroxytetradecanoyl-[acyl-carrier protein] + NADP+ in the cytosol. 3-oxoacyl-[acyl-carrier-protein] reductase (n-C14:0) (EC 2.3.1.86), encoded by WP_091566599.1 or WP_091566783.1 or WP_091569987.1 or WP_091569994.1.
- Decanoyl-ACP (n-C10:0ACP) + H+ + Malonyl-[acyl-carrier protein] → 3-Oxododecanoyl-[acyl-carrier protein] + Acyl carrier protein + CO2 in the cytosol. 3-oxoacyl-[acyl-carrier-protein] synthase (n-C12:0) (EC 2.3.1.86), encoded by WP_091570664.1 or WP_091570674.1.
- 3-Oxododecanoyl-[acyl-carrier protein] + H+ + NADPH ⇌ (R)-3-Hydroxydodecanoyl-[acyl-carrier protein] + NADP+ in the cytosol. 3-oxoacyl-[acyl-carrier-protein] reductase (n-C12:0) (EC 2.3.1.86), encoded by WP_091566599.1 or WP_091566783.1 or WP_091569987.1 or WP_091569994.1.
- H+ + Malonyl-[acyl-carrier protein] + Myristoyl-ACP (n-C14:0ACP) → 3-Oxohexadecanoyl-[acyl-carrier protein] + Acyl carrier protein + CO2 in the cytosol. 3-oxoacyl-[acyl-carrier-protein] synthase (n-C16:0) (EC 2.3.1.86), encoded by WP_091570664.1 or WP_091570674.1.
- 3-Oxohexadecanoyl-[acyl-carrier protein] + H+ + NADPH ⇌ R-3-hydroxypalmitoyl-[acyl-carrier protein] + NADP+ in the cytosol. 3-oxoacyl-[acyl-carrier-protein] reductase (n-C16:0) (EC 2.3.1.86), encoded by WP_091566599.1 or WP_091566783.1 or WP_091569987.1 or WP_091569994.1.
- R-3-hydroxypalmitoyl-[acyl-carrier protein] → H2O + Trans-Hexadec-2-enoyl-[acyl-carrier protein] in the cytosol. 3-hydroxyacyl-[acyl-carrier-protein] dehydratase (n-C16:0) (EC 4.2.1.59), no gene assigned.
- H+ + NADH + Trans-Hexadec-2-enoyl-[acyl-carrier protein] → NAD+ + Palmitoyl-ACP (n-C16:0ACP) in the cytosol. Enoyl-[acyl-carrier-protein] reductase (NADH) (n-C16:0) (EC 1.3.1.9), no gene assigned.
- H+ + Malonyl-[acyl-carrier protein] + Palmitoyl-ACP (n-C16:0ACP) → 3-Oxooctadecanoyl-[acyl-carrier protein] + Acyl carrier protein + CO2 in the cytosol. 3-oxoacyl-[acyl-carrier-protein] synthase (n-C18:0) (EC 2.3.1.41), encoded by WP_091570664.1 or WP_091570674.1.
- 3-Oxooctadecanoyl-[acyl-carrier protein] + H+ + NADPH ⇌ (R)-3-Hydroxyoctadecanoyl-[acyl-carrier protein] + NADP+ in the cytosol. 3-oxoacyl-[acyl-carrier-protein] reductase (n-C18:0) (EC 1.1.1.100), encoded by WP_091566599.1 or WP_091566783.1 or WP_091569987.1 or WP_091569994.1.
- (R)-3-Hydroxyoctadecanoyl-[acyl-carrier protein] → H2O + Trans-octadec-2-enoyl-[acyl-carrier protein] in the cytosol. 3-hydroxyacyl-[acyl-carrier-protein] dehydratase (n-C18:0) (EC 4.2.1.61), no gene assigned.
- H+ + NADPH + Trans-octadec-2-enoyl-[acyl-carrier protein] → NADP+ + Octadecanoyl-ACP (n-C18:0ACP) in the cytosol. Enoyl-[acyl-carrier-protein] reductase (NADPH) (n-C18:0) (EC 1.3.1.10), no gene assigned.
- 2 D-Alanine + ATP ⇌ ADP + D-Alanyl-D-alanine + H+ + Phosphate in the cytosol. D-alanine-D-alanine ligase (reversible) (EC 6.3.2.4), encoded by WP_091567083.1.
- D-Alanyl-D-alanine + ATP + UDP-N-acetylmuramoyl-L-alanyl-D-gamma-glutamyl-meso-2,6-diaminopimelate → ADP + H+ + Phosphate + UDP-N-acetylmuramoyl-L-alanyl-D-glutamyl-meso-2,6-diaminopimeloyl-D-alanyl-D-alanine in the cytosol. UDP-N-acetylmuramoyl-L-alanyl-D-glutamyl-meso-2,6-diaminopimeloyl-D-alanyl-D-alanine synthetase (EC 6.3.2.10), encoded by WP_091565545.1 or WP_091566689.1.
- Undecaprenyl phosphate + UDP-N-acetylmuramoyl-L-alanyl-D-glutamyl-meso-2,6-diaminopimeloyl-D-alanyl-D-alanine → Undecaprenyl-diphospho-N-acetylmuramoyl-L-alanyl-D-glutamyl-meso-2,6-diaminopimeloyl-D-alanyl-D-alanine + UMP in the cytosol. Phospho-N-acetylmuramoyl-pentapeptide-transferase (meso-2,6-diaminopimelate) (EC 2.7.8.13), encoded by WP_091565547.1.
- UDP-N-acetyl-D-glucosamine + Undecaprenyl-diphospho-N-acetylmuramoyl-L-alanyl-D-glutamyl-meso-2,6-diaminopimeloyl-D-alanyl-D-alanine → H+ + Undecaprenyl-diphospho-N-acetylmuramoyl-(N-acetylglucosamine)-L-ala-D-glu-meso-2,6-diaminopimeloyl-D-ala-D-ala + UDP in the cytosol. UDP-N-acetylglucosamine-N-acetylmuramyl-(pentapeptide)pyrophosphoryl-undecaprenol N-acetylglucosamine transferase (EC 2.4.1.227), encoded by WP_091565556.1 or WP_091566168.1.
- Ethanolamine → Acetaldehyde + Ammonium in the cytosol. Ethanolamine ammonia-lyase (EC 4.3.1.7), no gene assigned.
- ATP [cytosol] + CoA [cytosol] + Decanoate (n-C10:0) [periplasm] + H+ [periplasm] → AMP [cytosol] + Decanoyl-CoA (n-C10:0CoA) [cytosol] + H+ [cytosol] + Diphosphate [cytosol]. Fatty-acid-CoA ligase (decanoate transport via vectoral Co-A coupling), encoded by WP_091565803.1 or WP_091570071.1 or WP_091571251.1.
- ATP [cytosol] + CoA [cytosol] + Dodecanoate (n-C12:0) [periplasm] + H+ [periplasm] → AMP [cytosol] + Dodecanoyl-CoA (n-C12:0CoA) [cytosol] + H+ [cytosol] + Diphosphate [cytosol]. Fatty-acid-CoA ligase (dodecanoate transport via vectoral Co-A coupling), encoded by WP_091565803.1 or WP_091570071.1 or WP_091571251.1.
- ATP [cytosol] + CoA [cytosol] + H+ [periplasm] + Tetradecanoate (n-C14:0) [periplasm] → AMP [cytosol] + H+ [cytosol] + Diphosphate [cytosol] + Tetradecanoyl-CoA (n-C14:0CoA) [cytosol]. Fatty-acid-CoA ligase (tetradecanoate transport via vectoral Co-A coupling), encoded by WP_091565803.1 or WP_091570071.1 or WP_091571251.1.
- H2O + Tetradecanoyl-CoA (n-C14:0CoA) → CoA + H+ + Tetradecanoate (n-C14:0) in the cytosol. Fatty-acid-CoA thioesterase (tetradecanoate) (EC 3.1.2.2), encoded by WP_091573029.1.
- ATP [cytosol] + CoA [cytosol] + H+ [periplasm] + Tetradecenoate (n-C14:1) [periplasm] → AMP [cytosol] + H+ [cytosol] + Diphosphate [cytosol] + Tetradecenoyl-CoA (n-C14:1CoA) [cytosol]. Fatty-acid-CoA ligase (tetradecenoate transport via vectoral Co-A coupling), encoded by WP_091565803.1 or WP_091570071.1 or WP_091571251.1.
- ATP [cytosol] + CoA [cytosol] + H+ [periplasm] + Hexadecanoate (n-C16:0) [periplasm] → AMP [cytosol] + H+ [cytosol] + Palmitoyl-CoA (n-C16:0CoA) [cytosol] + Diphosphate [cytosol]. Fatty-acid-CoA ligase (hexadecanoate transport via vectoral Co-A coupling), encoded by WP_091565803.1 or WP_091570071.1 or WP_091571251.1.
- H2O + Palmitoyl-CoA (n-C16:0CoA) → CoA + H+ + Hexadecanoate (n-C16:0) in the cytosol. Fatty-acid-CoA thioesterase (hexadecanoate) (EC 3.1.2.22), encoded by WP_091573029.1.
- ATP [cytosol] + CoA [cytosol] + H+ [periplasm] + Hexadecenoate (n-C16:1) [periplasm] → AMP [cytosol] + H+ [cytosol] + Hexadecenoyl-CoA (n-C16:1CoA) [cytosol] + Diphosphate [cytosol]. Fatty-acid-CoA ligase (hexadecenoate transport via vectoral Co-A coupling), encoded by WP_091565803.1 or WP_091570071.1 or WP_091571251.1.
- H2O + Hexadecenoyl-CoA (n-C16:1CoA) → CoA + H+ + Hexadecenoate (n-C16:1) in the cytosol. Fatty-acid-CoA thioesterase (hexadecenoate), encoded by WP_091573029.1.
- ATP [cytosol] + CoA [cytosol] + H+ [periplasm] + Octadecanoate (n-C18:0) [periplasm] → AMP [cytosol] + H+ [cytosol] + Diphosphate [cytosol] + Stearoyl-CoA (n-C18:0CoA) [cytosol]. Fatty-acid-CoA ligase (octadecanoate transport via vectoral Co-A coupling), encoded by WP_091565803.1 or WP_091570071.1 or WP_091571251.1.
- ATP [cytosol] + CoA [cytosol] + H+ [periplasm] + Octadecenoate (n-C18:1) [periplasm] → AMP [cytosol] + H+ [cytosol] + Octadecenoyl-CoA (n-C18:1CoA) [cytosol] + Diphosphate [cytosol]. Fatty-acid-CoA ligase (octadecenoate transport via vectoral Co-A coupling), encoded by WP_091565803.1 or WP_091570071.1 or WP_091571251.1.
- ATP [cytosol] + CoA [cytosol] + H+ [periplasm] + Hexanoate (n-C6:0) [periplasm] → AMP [cytosol] + H+ [cytosol] + Hexanoyl-CoA (n-C6:0CoA) [cytosol] + Diphosphate [cytosol]. Fatty-acid-CoA ligase (hexanoate transport via vectoral Co-A coupling), encoded by WP_091565803.1 or WP_091570071.1 or WP_091571251.1.
- ATP [cytosol] + CoA [cytosol] + H+ [periplasm] + Octanoate (n-C8:0) [periplasm] → AMP [cytosol] + H+ [cytosol] + Octanoyl-CoA (n-C8:0CoA) [cytosol] + Diphosphate [cytosol]. Fatty-acid-CoA ligase (octanoate transport via vectoral Co-A coupling), encoded by WP_091565803.1 or WP_091570071.1 or WP_091571251.1.
- Acetyl-CoA + D-Glucosamine 1-phosphate → N-Acetyl-D-glucosamine 1-phosphate + CoA + H+ in the cytosol. Glucosamine-1-phosphate N-acetyltransferase (EC 2.3.1.157), encoded by WP_091571834.1 or WP_091572060.1.
- N-Acetyl-D-glucosamine 1-phosphate + H+ + UTP → Diphosphate + UDP-N-acetyl-D-glucosamine in the cytosol. UDP-N-acetylglucosamine diphosphorylase (EC 2.7.7.23), encoded by WP_091571834.1 or WP_091572060.1.
- Phosphoenolpyruvate + UDP-N-acetyl-D-glucosamine → Phosphate + UDP-N-acetyl-3-O-(1-carboxyvinyl)-D-glucosamine in the cytosol. UDP-N-acetylglucosamine 1-carboxyvinyltransferase (EC 2.5.1.7), encoded by WP_091565561.1 or WP_091569587.1 or WP_091569679.1.
- H+ + NADPH + UDP-N-acetyl-3-O-(1-carboxyvinyl)-D-glucosamine → NADP+ + UDP-N-acetylmuramate in the cytosol. UDP-N-acetylenolpyruvoylglucosamine reductase (EC 1.3.1.98), encoded by WP_091565559.1.
- L-Alanine + ATP + UDP-N-acetylmuramate → ADP + H+ + Phosphate + UDP-N-acetylmuramoyl-L-alanine in the cytosol. UDP-N-acetylmuramoyl-L-alanine synthetase (EC 6.3.2.8), encoded by WP_091566952.1.
- ATP + D-Glutamate + UDP-N-acetylmuramoyl-L-alanine → ADP + H+ + Phosphate + UDP-N-acetylmuramoyl-L-alanyl-D-glutamate in the cytosol. UDP-N-acetylmuramoyl-L-alanyl-D-glutamate synthetase (EC 6.3.2.9), encoded by WP_091565550.1.
- Meso-2,6-Diaminoheptanedioate + ATP + UDP-N-acetylmuramoyl-L-alanyl-D-glutamate → ADP + H+ + Phosphate + UDP-N-acetylmuramoyl-L-alanyl-D-gamma-glutamyl-meso-2,6-diaminopimelate in the cytosol. UDP-N-acetylmuramoyl-L-alanyl-D-glutamyl-meso-2,6-diaminopimelate synthetase (EC 6.3.2.13), encoded by WP_091565542.1 or WP_091570179.1.
- D-Glucose 1-phosphate + H+ + UTP → Diphosphate + UDPglucose in the cytosol. UTP-glucose-1-phosphate uridylyltransferase (irreversible) (EC 2.7.7.9), encoded by WP_091571834.1.
- H2O + 2 NAD+ + UDPglucose → 3 H+ + 2 NADH + UDP-D-glucuronate in the cytosol. UDPglucose 6-dehydrogenase (EC 1.1.1.22), encoded by WP_091569706.1.
- D-Fructose 6-phosphate + L-Glutamine → D-Glucosamine 6-phosphate + L-Glutamate in the cytosol. Glutamine-fructose-6-phosphate transaminase (EC 2.6.1.16), encoded by WP_091570568.1.
- D-Glucosamine 1-phosphate ⇌ D-Glucosamine 6-phosphate in the cytosol. Phosphoglucosamine mutase (EC 5.4.2.10), encoded by WP_091570571.1.
- D-Glutamate ⇌ L-Glutamate in the cytosol. Glutamate racemase (EC 5.1.1.3), encoded by WP_091567009.1.
- H2O + Two linked disacharide pentapeptide and tripeptide murein units (uncrosslinked, middle of chain) → D-Alanine + Two linked disacharide tetrapeptide and tripeptide murein units (uncrosslinked, middle of chain) in the extracellular space. Murein D,D-carboxypeptidase (murein5p3p) (periplasm) (EC 3.4.16.4), encoded by WP_091568360.1.
- 2 Undecaprenyl-diphospho-N-acetylmuramoyl-(N-acetylglucosamine)-L-ala-D-glu-meso-2,6-diaminopimeloyl-D-ala-D-ala → 2 H+ + Two linked disacharide pentapeptide murein units (uncrosslinked, middle of chain) + 2 Undecaprenyl diphosphate in the extracellular space. Murein polymerizing transglycosylase, encoded by WP_091572363.1.
- Two linked disacharide pentapeptide murein units (uncrosslinked, middle of chain) → D-Alanine + Two disacharide linked murein units, pentapeptide crosslinked tetrapeptide (A2pm->D-ala) (middle of chain) in the extracellular space. Murein crosslinking transpeptidase 1A:(A2pm->D-ala) (periplasm), encoded by WP_091572363.1.
- H2O + Two disacharide linked murein units, pentapeptide crosslinked tetrapeptide (A2pm->D-ala) (middle of chain) → D-Alanine + Two disacharide linked murein units, tetrapeptide corsslinked tetrapeptide (A2pm->D-ala) (middle of chain) in the extracellular space. Murein D,D-carboxypeptidase (murein5px4p) (periplasm) (EC 3.4.16.4), encoded by WP_091568360.1.
- Two linked disacharide pentapeptide murein units (uncrosslinked, middle of chain) → D-Alanyl-D-alanine + Two disacharide linked murein units, pentapeptide corsslinked tripeptide (A2pm->A2pm) (middle of chain) in the extracellular space. Murein crosslinking transpeptidase 1B:(A2pm->A2pm) (periplasm), encoded by WP_091572363.1.
- H2O + Two linked disacharide pentapeptide murein units (uncrosslinked, middle of chain) → D-Alanine + Two linked disacharide pentapeptide and tetrapeptide murein units (uncrosslinked, middle of chain) in the extracellular space. Murein D,D-carboxypeptidase (murein5p5p) (periplasm) (EC 3.4.16.4), encoded by WP_091568360.1.
- H2O + Two linked disacharide pentapeptide and tetrapeptide murein units (uncrosslinked, middle of chain) → D-Alanine + Two linked disacharide tetrapeptide murein units (uncrosslinked, middle of chain) in the extracellular space. Murein D,D-carboxypeptidase (murein5p4p) (periplasm) (EC 3.4.16.4), encoded by WP_091568360.1.
- Two linked disacharide pentapeptide murein units (uncrosslinked, middle of chain) + Undecaprenyl-diphospho-N-acetylmuramoyl-(N-acetylglucosamine)-L-ala-D-glu-meso-2,6-diaminopimeloyl-D-ala-D-ala → H+ + Three linked disacharide pentapeptide murein units (uncrosslinked, middle of chain) + Undecaprenyl diphosphate in the extracellular space. Murein polymerizing transglycosylase 2 (three linked units), encoded by WP_091572363.1.
- Three linked disacharide pentapeptide murein units (uncrosslinked, middle of chain) → 2 D-Alanine + Three disacharide linked murein units (pentapeptide crosslinked tetrapeptide (A2pm->D-ala) tetrapeptide corsslinked tetrapeptide (A2pm->D-ala)) (middle of chain) in the extracellular space. Murein crosslinking transpeptidase 1A:(A2pm->D-ala) (periplasm), encoded by WP_091572363.1.
- H2O + Three disacharide linked murein units (pentapeptide crosslinked tetrapeptide (A2pm->D-ala) tetrapeptide corsslinked tetrapeptide (A2pm->D-ala)) (middle of chain) → D-Alanine + Three disacharide linked murein units (tetrapeptide crosslinked tetrapeptide (A2pm->D-ala) & tetrapeptide corsslinked tetrapeptide (A2pm->D-ala)) (middle of chain) in the extracellular space. Murein D,D-carboxypeptidase (murein5px4px4p) (periplasm) (EC 3.4.16.4), encoded by WP_091568360.1.
- H2O + Undecaprenyl diphosphate → H+ + Phosphate + Undecaprenyl phosphate in the extracellular space. Undecaprenyl-diphosphatase (periplasm), encoded by WP_091567319.1.
- H2O + Undecaprenyl diphosphate → H+ + Phosphate + Undecaprenyl phosphate in the cytosol. Undecaprenyl-diphosphatase, encoded by WP_091567319.1 or WP_091569570.1.

Genes: WP_091566599.1, WP_091566783.1, WP_091569987.1, WP_091569994.1, WP_091570664.1, WP_091570674.1, WP_091567083.1, WP_091573029.1, WP_091565803.1, WP_091570071.1, WP_091571251.1, WP_091571834.1, WP_091572060.1, WP_091570568.1, WP_091567009.1, WP_091572363.1, WP_091568360.1, WP_091565547.1, WP_091570571.1, WP_091565542.1, WP_091570179.1, WP_091565561.1, WP_091569587.1, WP_091569679.1, WP_091565556.1, WP_091566168.1, WP_091565550.1, WP_091566952.1, WP_091565559.1, WP_091567319.1, WP_091569570.1, WP_091569706.1, WP_091565545.1, WP_091566689.1